Organism: Solanum tuberosum
Source: MapMan bin assignment (PLAZA 5.0)

Genes assigned to this bin (1):
- PGSC0003DMG400026529

MapMan bin: Chromatin organisation > post-translational histone modification > histone deacetylation > HD1 histone deacetylase family > class-I histone deacetylase activities > HDA9-PWR deacetylation complex > deacetylase component HDA9
Identifier: 12.3.2.1.1.1.1
Parent bin: Chromatin organisation > post-translational histone modification > histone deacetylation > HD1 histone deacetylase family > class-I histone deacetylase activities > HDA9-PWR deacetylation complex
